KDO(2)-lipid A biosynthesis in Campylobacter rectus RM3267

Class: Glycolipid biosynthesis. Proteins placed by automatic annotation (unreviewed entries).

Other members. Genes: acpP (CAMRE0001_1633, B9CZ54)
